Pathway: AMPK signaling pathway - Dipodomys spectabilis (banner-tailed kangaroo rat)
KEGG pathway dsp04152
Organism: Dipodomys spectabilis (banner-tailed kangaroo rat) (Eukaryotes > Animals > Mammals > Rodents)
Genes are placed on KEGG's reference pathway by orthology. The organism may not use every step.
Class: Environmental Information Processing > Signal transduction

Interactions and regulation (reference wiring, genes placed by orthology)
* beta-D-Fructose 2,6-bisphosphate activates Pfkl/Pfkm/Pfkp.
* beta-D-Fructose 2,6-bisphosphate inhibits Fbp2/Fbp1.
* Hnf4a induces expression of G6pc3/G6pc1/G6pc2 and Pck2/Pck1.
* Lep activates Lepr.
* Map3k7 activates Prkaa1 group (Prkaa1, Prkaa2, Prkab1, Prkab2, Prkag2, Prkag1, Prkag3) by phosphorylation.
* Prkaa1 group inhibits Elavl1.
* Prkaa1 group activates Pfkfb1 group (Pfkfb1, Pfkfb2, Pfkfb3, Pfkfb4), Eef2k, Ppargc1a, Mlycd and the complex of Tsc1 + Tsc2 by phosphorylation.
* Prkaa1 group inhibits Crtc2, Gys2/Gys1, Lipe, Hmgcr, Acacb, Acaca, Mtor/Rptor/Akt1s1, Tbc1d1 and Cftr by phosphorylation.
* Prkaa1 group indirectly activates Cd36.
* Prkaa1 group indirectly inhibits Srebf1.
* Crtc2 induces expression of Pck2/Pck1 and Ppargc1a.
* Eef2k inhibits Eef2.
* Elavl1 activates Ccnd1 and Ccna1/Ccna2.
* Ppargc1a changes state to Ppargc1a.
* Ppargc1a induces expression of Slc2a4.
* Tbc1d1 inhibits Rab2a group (Rab2a, Rab8a, Rab10, Rab11b, Rab14).
* Rab2a group activates Slc2a4.
* Srebf1 induces expression of Fasn, Acaca and Scd5 group (Scd5, Scd, 122115845 [SCD], 122115848 [SCD], 122115849 [SCD], 122115850 [SCD], 122115883 [SCD], 122115886 [SCD], 122115997 [SCD]).
* The complex of Tsc1 + Tsc2 inhibits Rheb.
* Rheb activates Mtor/Rptor/Akt1s1.
* Mtor/Rptor/Akt1s1 activates Rps6kb2/Rps6kb1 and Pparg.
* Mtor/Rptor/Akt1s1 inhibits Eif4ebp1 and Ulk1.
* Creb1 group (Creb1, Creb3l3, Creb3l1, Creb3l2, Creb3l4, Creb3, Creb5) binds Crtc2.
* Adipoq activates Adipor2/Adipor1/122112204 [ADIPOR].
* Adipor2/Adipor1/122112204 [ADIPOR] indirectly activates Calcium cation.
* Calcium cation activates Camkk2.
* Camkk2 activates Prkaa1 group by phosphorylation.
* Adra1a indirectly activates Prkaa1 group.
* The complex of Strada/Stradb + Cab39/Cab39l + Stk11 activates Prkaa1 group by phosphorylation.
* NAD+ activates Sirt1.
* Foxo1/Foxo3 changes state to Foxo1/Foxo3.
* Cidea inhibits Prkaa1 group.
* Malonyl-CoA inhibits Cpt1a/Cpt1b/Cpt1c.
* Igf1 activates Igf1r.
* Igf1r activates Irs1 group (Irs1, Irs2, Irs4, 122113664 [IRS3]).
* Irs1 group activates Pik3cb group (Pik3cb, Pik3ca, Pik3cd, Pik3r2, Pik3r1, 122123339 [PIK3CA_B_D], 122108047 [PIK3R1_2_3]).
* Pik3cb group activates Phosphatidylinositol-3,4,5-trisphosphate.
* Phosphatidylinositol-3,4,5-trisphosphate activates Pdpk1.
* Pdpk1 activates Akt2/Akt1/Akt3 by phosphorylation.
* Akt2/Akt1/Akt3 inhibits the complex of Tsc1 + Tsc2.
* Ins activates Insr.
* Insr activates Irs1 group.

Genes
* Hmgcr (122117118): 3-hydroxy-3-methylglutaryl-Coenzyme A reductase isoform X1 [K00021; EC 1.1.1.34]
* Scd5 (122106768): stearoyl-CoA desaturase 5 [K00507; EC 1.14.19.1]
* 122115845: acyl-CoA desaturase 1-like [K00507; EC 1.14.19.1]
* 122115848: acyl-CoA desaturase 1-like [K00507; EC 1.14.19.1]
* 122115849: acyl-CoA desaturase 1-like [K00507; EC 1.14.19.1]
* 122115850: acyl-CoA desaturase 1-like [K00507; EC 1.14.19.1]
* 122115883: acyl-CoA desaturase 1-like [K00507; EC 1.14.19.1]
* 122115886: acyl-CoA desaturase 1-like [K00507; EC 1.14.19.1]
* 122115997: acyl-CoA desaturase 1 [K00507; EC 1.14.19.1]
* Scd (122116008): stearoyl-CoA desaturase [K00507; EC 1.14.19.1]
* Fasn (122098339): fatty acid synthase [K00665; EC 2.3.1.85]
* Gys2 (122102629): glycogen [starch] synthase, liver [K00693; EC 2.4.1.11]
* Gys1 (122125865): glycogen [starch] synthase, muscle [K00693; EC 2.4.1.11]
* Pfkl (122101296): ATP-dependent 6-phosphofructokinase, liver type [K00850; EC 2.7.1.11]
* Pfkm (122106161): ATP-dependent 6-phosphofructokinase, muscle type isoform X1 [K00850; EC 2.7.1.11]
* Pfkp (122113003): ATP-dependent 6-phosphofructokinase, platelet type [K00850; EC 2.7.1.11]
* Pik3cb (122095294): phosphatidylinositol 4,5-bisphosphate 3-kinase catalytic subunit beta isoform [K00922; EC 2.7.1.153]
* Pik3ca (122107232): phosphatidylinositol 4,5-bisphosphate 3-kinase catalytic subunit alpha isoform [K00922; EC 2.7.1.153]
* Pik3cd (122121501): phosphatidylinositol 4,5-bisphosphate 3-kinase catalytic subunit delta isoform isoform X1 [K00922; EC 2.7.1.153]
* 122123339: phosphatidylinositol 4,5-bisphosphate 3-kinase catalytic subunit delta isoform-like [K00922; EC 2.7.1.153]
* G6pc3 (122103188): glucose-6-phosphatase 3 isoform X1 [K01084; EC 3.1.3.9]
* G6pc1 (122103362): glucose-6-phosphatase catalytic subunit 1 [K01084; EC 3.1.3.9]
* G6pc2 (122120138): glucose-6-phosphatase 2 isoform X1 [K01084; EC 3.1.3.9]
* Pfkfb3 (122113116): 6-phosphofructo-2-kinase/fructose-2, 6-bisphosphatase 3 isoform X1 [K01103; EC 2.7.1.105, 3.1.3.46]
* Mlycd (122101102): malonyl-CoA decarboxylase, mitochondrial [K01578; EC 4.1.1.9]
* Pck2 (122113486): phosphoenolpyruvate carboxykinase [GTP], mitochondrial isoform X1 [K01596; EC 4.1.1.32]
* Pck1 (122124571): phosphoenolpyruvate carboxykinase, cytosolic [GTP] [K01596; EC 4.1.1.32]
* Acacb (122102681): acetyl-CoA carboxylase 2 isoform X1 [K01946; EC 6.4.1.2, 6.3.4.14, 2.1.3.15]
* Pik3r2 (122100872): LOW QUALITY PROTEIN: phosphatidylinositol 3-kinase regulatory subunit beta [K02649]
* 122108047: phosphoinositide-3-kinase regulatory subunit alpha/beta/delta [K02649]
* Pik3r1 (122117343): phosphatidylinositol 3-kinase regulatory subunit alpha isoform X1 [K02649]
* Eef2 (122099290): elongation factor 2 [K03234]
* Ppp2r1b (122110283): serine/threonine-protein phosphatase 2A 65 kDa regulatory subunit A beta isoform [K03456]
* 122110678: serine/threonine-protein phosphatase 2A 65 kDa regulatory subunit A alpha isoform [K03456]
* 122125515: LOW QUALITY PROTEIN: serine/threonine-protein phosphatase 2A 65 kDa regulatory subunit A alpha isoform-like [K03456]
* 122125518: serine/threonine-protein phosphatase 2A 65 kDa regulatory subunit A alpha isoform-like [K03456]
* 122125535: serine/threonine-protein phosphatase 2A 65 kDa regulatory subunit A alpha isoform-like [K03456]
* 122125543: LOW QUALITY PROTEIN: serine/threonine-protein phosphatase 2A 65 kDa regulatory subunit A alpha isoform-like [K03456]
* 122125547: LOW QUALITY PROTEIN: serine/threonine-protein phosphatase 2A 65 kDa regulatory subunit A alpha isoform-like [K03456]
* Fbp2 (122113547): fructose-1,6-bisphosphatase isozyme 2 [K03841; EC 3.1.3.11]
* Fbp1 (122113549): fructose-1,6-bisphosphatase 1 [K03841; EC 3.1.3.11]
* Adra1a (122123528): alpha-1A adrenergic receptor isoform X1 [K04135]
* Ppp2r2c (122099750): protein phosphatase 2, regulatory subunit B, gamma [K04354]
* Ppp2r2d (122101842): serine/threonine-protein phosphatase 2A 55 kDa regulatory subunit B delta isoform isoform X1 [K04354]
* Ppp2r2b (122118146): serine/threonine-protein phosphatase 2A 55 kDa regulatory subunit B beta isoform [K04354]
* Ppp2r2a (122123494): serine/threonine-protein phosphatase 2A 55 kDa regulatory subunit B alpha isoform [K04354]
* 122106294: serine/threonine-protein phosphatase 2A catalytic subunit beta isoform-like [K04382; EC 3.1.3.16]
* 122106295: serine/threonine-protein phosphatase 2A catalytic subunit beta isoform-like [K04382; EC 3.1.3.16]
* Ppp2ca (122115382): serine/threonine-protein phosphatase 2A catalytic subunit alpha isoform [K04382; EC 3.1.3.16]
* Ppp2cb (122126971): serine/threonine-protein phosphatase 2A catalytic subunit beta isoform [K04382; EC 3.1.3.16]
* Map3k7 (122107728): mitogen-activated protein kinase kinase kinase 7 isoform X1 [K04427; EC 2.7.11.25]
* Akt2 (122097416): RAC-beta serine/threonine-protein kinase [K04456; EC 2.7.11.1]
* Akt1 (122101263): RAC-alpha serine/threonine-protein kinase [K04456; EC 2.7.11.1]
* Akt3 (122126696): RAC-gamma serine/threonine-protein kinase isoform X1 [K04456; EC 2.7.11.1]
* Ccnd1 (122099882): G1/S-specific cyclin-D1 [K04503]
* Ins (122102073): insulin [K04526]
* Insr (122119565): insulin receptor isoform X1 [K04527; EC 2.7.10.1]
* Rps6kb2 (122105362): ribosomal protein S6 kinase beta-2 isoform X1 [K04688; EC 2.7.11.1]
* Rps6kb1 (122117335): ribosomal protein S6 kinase beta-1 isoform X1 [K04688; EC 2.7.11.1]
* Cftr (122121761): cystic fibrosis transmembrane conductance regulator [K05031; EC 5.6.1.6]
* Lepr (122105037): leptin receptor isoform X1 [K05062]
* Igf1r (122123999): insulin-like growth factor 1 receptor isoform X1 [K05087; EC 2.7.10.1]
* Lep (122121856): leptin [K05424]
* Igf1 (122119198): insulin-like growth factor I isoform X1 [K05459]
* Creb1 (122107322): cyclic AMP-responsive element-binding protein 1 isoform X1 [K05870]
* Cd36 (122111825): platelet glycoprotein 4 [K06259]
* Pdpk1 (122123899): 3-phosphoinositide-dependent protein kinase 1 isoform X1 [K06276; EC 2.7.11.1]
* Ccna1 (122112773): cyclin-A1 [K06627]
* Ccna2 (122119061): cyclin-A2 [K06627]
* Irs2 (122122851): insulin receptor substrate 2 [K07187]
* Lipe (122097600): hormone-sensitive lipase isoform X1 [K07188; EC 3.1.1.79]
* Slc2a4 (122100445): solute carrier family 2, facilitated glucose transporter member 4 [K07191]
* Srebf1 (122103533): sterol regulatory element-binding protein 1 isoform X1 [K07197]
* Prkaa1 (122116928): 5'-AMP-activated protein kinase catalytic subunit alpha-1 isoform X1 [K07198; EC 2.7.11.31]
* Prkaa2 (122124516): 5'-AMP-activated protein kinase catalytic subunit alpha-2 [K07198; EC 2.7.11.31]
* Prkab1 (122099051): 5'-AMP-activated protein kinase subunit beta-1 isoform X1 [K07199]
* Prkab2 (122108167): 5'-AMP-activated protein kinase subunit beta-2 [K07199]
* Prkag2 (122105896): 5'-AMP-activated protein kinase subunit gamma-2 isoform X1 [K07200]
* Prkag1 (122106330): 5'-AMP-activated protein kinase subunit gamma-1 [K07200]
* Prkag3 (122107430): 5'-AMP-activated protein kinase subunit gamma-3 [K07200]
* Foxo1 (122112570): forkhead box protein O1 [K07201]
* Ppargc1a (122104067): alpha peroxisome proliferator-activated receptor gamma coactivator 1-alpha [K07202]
* Mtor (122121508): serine/threonine-protein kinase mTOR [K07203; EC 2.7.11.1]
* Rptor (122099358): regulatory-associated protein of mTOR [K07204]
* Eif4ebp1 (122107645): eukaryotic translation initiation factor 4E-binding protein 1 [K07205]
* Tsc1 (122108951): hamartin isoform X1 [K07206]
* Tsc2 (122123834): tuberin isoform X1 [K07207]
* Rheb (122105955): GTP-binding protein Rheb [K07208]
* Hnf4a (122120186): hepatocyte nuclear factor 4-alpha isoform X1 [K07292]
* Adipoq (122097917): adiponectin [K07296]
* Adipor2 (122099586): adiponectin receptor [K07297]
* Adipor1 (122109378): adiponectin receptor [K07297]
* 122112204: adiponectin receptor [K07297]
* Stk11 (122122873): serine/threonine-protein kinase STK11 isoform X1 [K07298; EC 2.7.11.1]
* Camkk2 (122098568): calcium/calmodulin-dependent protein kinase kinase 2 isoform X1 [K07359; EC 2.7.11.17]
* Rab2a (122095661): ras-related protein Rab-2A [K07877]
* Rab14 (122107042): ras-related protein Rab-14 [K07881]
* Rab8a (122100842): ras-related protein Rab-8A [K07901]
* Rab10 (122122439): ras-related protein Rab-10 [K07903]
* Rab11b (122119785): ras-related protein Rab-11B [K07905]
* Strada (122103465): STE20-related kinase adapter protein alpha isoform X1 [K08271]
* Cab39 (122107343): calcium binding protein 39 [K08272]
* Cab39l (122112778): calcium binding protein 39 [K08272]
* Eef2k (122116185): eukaryotic elongation factor 2 kinase [K08292; EC 2.7.11.20]
* Pparg (122107985): peroxisome proliferator-activated receptor gamma [K08530]
* Cpt1a (122104948): carnitine O-palmitoyltransferase 1, liver isoform [K08765; EC 2.3.1.21]
* Creb5 (122112193): cyclic AMP-responsive element-binding protein 5 [K09047]
* Creb3l3 (122099328): cyclic AMP-responsive element-binding protein 3-like protein 3 [K09048]
* Creb3l1 (122105011): cyclic AMP-responsive element-binding protein 3-like protein 1 isoform X1 [K09048]
* Creb3l2 (122105949): cyclic AMP-responsive element-binding protein 3-like protein 2 isoform X1 [K09048]
* Creb3l4 (122109534): cyclic AMP-responsive element-binding protein 3-like protein 4 [K09048]
* Creb3 (122122893): cyclic AMP-responsive element-binding protein 3 isoform X1 [K09048]
* Foxo3 (122104495): forkhead box protein O3 [K09408]
* Acaca (122117269): acetyl-CoA carboxylase 1 isoform X1 [K11262; EC 6.4.1.2, 6.3.4.14, 2.1.3.15]
* Sirt1 (122122290): NAD-dependent protein deacetylase sirtuin-1 isoform X1 [K11411; EC 2.3.1.286]
* Ppp2r3a (122099862): serine/threonine-protein phosphatase 2A regulatory subunit B'' subunit alpha [K11583]
* 122101223: serine/threonine-protein phosphatase 2A regulatory subunit B'' subunit beta-like [K11583]
* Ppp2r3b (122102886): serine/threonine-protein phosphatase 2A regulatory subunit B'' subunit beta [K11583]
* Ppp2r3c (122106534): serine/threonine-protein phosphatase 2A regulatory subunit B'' subunit gamma [K11583]
* Ppp2r5d (122101491): serine/threonine-protein phosphatase 2A 56 kDa regulatory subunit delta isoform isoform X1 [K11584]
* Ppp2r5b (122104663): serine/threonine-protein phosphatase 2A 56 kDa regulatory subunit beta isoform [K11584]
* Ppp2r5a (122109414): serine/threonine-protein phosphatase 2A 56 kDa regulatory subunit alpha isoform [K11584]
* Ppp2r5e (122110009): serine/threonine-protein phosphatase 2A 56 kDa regulatory subunit epsilon isoform isoform X1 [K11584]
* Ppp2r5c (122122586): serine/threonine-protein phosphatase 2A 56 kDa regulatory subunit gamma isoform isoform X1 [K11584]
* Elavl1 (122119671): ELAV-like protein 1 [K13088]
* Irs1 (122107464): insulin receptor substrate 1 [K16172]
* Akt1s1 (122125705): proline-rich AKT1 substrate 1 [K16184]
* Crtc2 (122109555): CREB-regulated transcription coactivator 2 isoform X1 [K16333]
* 122113664: insulin receptor substrate 1-like [K17445]
* Irs4 (122116357): insulin receptor substrate 4 [K17446]
* Stradb (122096423): STE20-related kinase adapter protein beta [K17532]
* Tbc1d1 (122106901): TBC1 domain family member 1 [K18341]
* Pfkfb1 (122112016): 6-phosphofructo-2-kinase/fructose-2, 6-bisphosphatase 1 isoform X1 [K19028; EC 2.7.1.105, 3.1.3.46]
* Pfkfb2 (122109200): 6-phosphofructo-2-kinase/fructose-2, 6-bisphosphatase 2 isoform X1 [K19029; EC 2.7.1.105, 3.1.3.46]
* Pfkfb4 (122095728): LOW QUALITY PROTEIN: 6-phosphofructo-2-kinase/fructose-2,6-bisphosphatase 4 [K19030; EC 2.7.1.105, 3.1.3.46]
* Cpt1b (122123635): carnitine O-palmitoyltransferase 1, muscle isoform [K19523; EC 2.3.1.21]
* Cpt1c (122125805): carnitine O-palmitoyltransferase 1, brain isoform isoform X1 [K19524; EC 2.3.1.21]
* Ulk1 (122102030): serine/threonine-protein kinase ULK1 isoform X1 [K21357; EC 2.7.11.1]
* Cidea (122110970): cell death activator CIDE-A [K25893]
